EMBL GEMs Sphingomonas melonis TY: Anaplerotic Reactions
Organism: Sphingomonas melonis TY
7 reactions and 7 genes.
The model file names no subsystems; reactions are grouped by the subsystem or pathway that their identifiers have in BiGG, VMH, KEGG or MetaCyc, so a group may be only a fragment of its pathway.

1. Isocitrate lyase (ICL), EC 4.1.3.1
   Isocitrate => Glyoxylate + Succinate  (cytosol)
   Genes: WP_017977658.1

2. Malate synthase (MALS), EC 2.3.3.9
   Acetyl-CoA + Glyoxylate + H2O => CoA + H+ + L-Malate  (cytosol)
   Genes: WP_062126813.1

3. Malic enzyme (NADP) (ME2), EC 1.1.1.40
   L-Malate + NADP+ => CO2 + NADPH + Pyruvate  (cytosol)
   Genes: WP_017979684.1

4. Inorganic diphosphatase (PPA), EC 3.6.1.1
   H2O + Diphosphate => H+ + 2 Phosphate  (cytosol)
   Genes: WP_017980194.1 or WP_017980671.1

5. Inorganic triphosphatase (PPA2), EC 3.6.1.25
   H2O + Inorganic triphosphate => H+ + Phosphate + Diphosphate  (cytosol)
   Genes: WP_017980194.1

6. Phosphoenolpyruvate carboxylase (PPC), EC 4.1.1.31
   CO2 + H2O + Phosphoenolpyruvate => H+ + Oxaloacetate + Phosphate  (cytosol)
   Genes: WP_017980404.1

7. Phosphoenolpyruvate carboxykinase (PPCK), EC 4.1.1.49
   ATP + Oxaloacetate => ADP + CO2 + Phosphoenolpyruvate  (cytosol)
   Genes: WP_024310546.1

Genes: WP_017977658.1, WP_062126813.1, WP_017979684.1, WP_017980194.1, WP_017980671.1, WP_017980404.1, WP_024310546.1